Organism: Fragaria vesca
Source: MapMan bin assignment (PLAZA 5.0)

Ion-chelate reductase (6):
FvH4_5g06130, FvH4_7g14960, FvH4_5g27150, FvH4_7g30141, FvH4_5g27140, FvH4_7g30120

MapMan bin: Nutrient uptake > metal homeostasis > reduction-based strategy uptake
Identifier: 25.4.1
Parent bin: Nutrient uptake > metal homeostasis
Child terms with annotated genes: Nutrient uptake > metal homeostasis > reduction-based strategy uptake > metal ion-chelate reductase (FRO) (6)
